Organism: Populus trichocarpa
Source: MapMan bin assignment (PLAZA 5.0)

Genes assigned to this bin (3):
- LOC18094868 (PX domain-containing protein EREX)
- LOC7465393 (PX domain-containing protein EREL1)
- LOC7471601 (PX domain-containing protein EREL1)

MapMan bin: Vesicle trafficking > post-Golgi trafficking > vesicle tethering > RAB5-RAB7-dependent pathway > RAB5 canonical effector (EREX)
Identifier: 22.3.4.5.3
Parent bin: Vesicle trafficking > post-Golgi trafficking > vesicle tethering > RAB5-RAB7-dependent pathway
